Organism: Sulfurospirillum barnesii SES-3, genome GCF_000265295.1 (Campylobacterota); 7 of 9 orthologous groups of one pathway present.

- SecA, Preprotein translocase subunit SecA (COG0653): SULBA_RS07180 (WP_041671974.1, 861 aa)
- SecE, Preprotein translocase subunit SecE (COG0690): SULBA_RS01905 (WP_014768582.1, 59 aa)
- SecG, Protein translocase subunit SecG (COG1314): SULBA_RS12605 (WP_014770677.1, 113 aa)
- SecY, Preprotein translocase subunit SecY (COG0201): SULBA_RS10205 (WP_014770215.1, 420 aa)
- Srp, Signal recognition particle GTPase Srp/Ffh (COG0541): SULBA_RS08490 (WP_014769881.1, 446 aa)
- FtsY, Signal recognition particle GTPase FtsY (COG0552): SULBA_RS04660 (WP_014769117.1, 294 aa)
- YidC, Membrane protein insertase Oxa1/YidC/SpoIIIJ (COG0706): SULBA_RS07205 (WP_014769621.1, 528 aa)
Not found in this genome: SecB (COG1952), Oxa1 (COG1422)

Pathway or system: Sec pathway.
